# RNA polymerase - Orientia tsutsugamushi Boryong
KEGG pathway ots03020
Organism: Orientia tsutsugamushi Boryong (Prokaryotes > Bacteria > Alphaproteobacteria > Orientia)
Derived from the reference map by orthology, which does not show that the pathway is active here.
Class: Genetic Information Processing > Transcription

Genes
  rpoB (OTBS_0208): DNA-directed RNA polymerase beta chain [K03043; EC 2.7.7.6]
  rpoC (OTBS_0207): DNA-directed RNA polymerase beta prime chain [K03046; EC 2.7.7.6]
  rpoA (OTBS_0353): DNA-directed RNA polymerase alpha chain [K03040; EC 2.7.7.6]
  OTBS_0920: hypothetical protein [K03060; EC 2.7.7.6]
